One subsystem of AGORA2 Clostridium sartagoforme AAU1, a genome-scale metabolic model of Clostridium sartagoforme AAU1, version 2.01: 4 reactions and 10 genes.

reaction | equation | compartment | EC | gene rule | PMID
Sulfate adenyltransferase | ATP + GTP + Water + sulfate -> 5-adenylyl sulfate(2-) + GDP + hydrogenphosphate + Diphosphate | cytosol | 2.7.7.4 | unknown gene and g.31085.CDS.1316 | -
Thioredoxin reductase (EC 1.8.1.9) | proton + Nicotinamide adenine dinucleotide phosphate - reduced + Oxidized thioredoxin <-> Nicotinamide adenine dinucleotide phosphate + Reduced thioredoxin | cytosol | 1.8.1.9 | g.31085.CDS.1323 or g.31085.CDS.444 | -
Thiosulfate thiol sulfurtransferase | 2 Reduced glutathione + thiosulfate(2-) <-> Oxidized glutathione + Hydrogen sulfide + Sulfite | cytosol | - | g.31085.CDS.3501 or g.31085.CDS.2998 or g.31085.CDS.1903 or g.31085.CDS.1988 or g.31085.CDS.1974 or g.31085.CDS.2602 | -
Sulfite reductase (ferredoxin) | 3 Oxidized ferredoxin + 3 Water + Hydrogen sulfide <-> 3 Reduced ferredoxin + 2 proton + Sulfite | cytosol | 1.8.7.1 | g.31085.CDS.1592 | -

Genes: g.31085.CDS.1592, g.31085.CDS.1316, g.31085.CDS.1323, g.31085.CDS.444, g.31085.CDS.3501, g.31085.CDS.2998, g.31085.CDS.1903, g.31085.CDS.1988, g.31085.CDS.1974, g.31085.CDS.2602

Subsystem: Sulfur metabolism